Organism: Eutrema salsugineum
Source: PlantRegMap
Method: promoter scan with the factor's binding motif, no further support

Genes with the motif in their promoter (515):
Thhalv10000023m.g, Thhalv10000034m.g, Thhalv10000035m.g, Thhalv10000044m.g, Thhalv10000151m.g, Thhalv10000220m.g, Thhalv10000267m.g, Thhalv10000279m.g, Thhalv10000350m.g, Thhalv10000360m.g, Thhalv10000384m.g, Thhalv10000465m.g, Thhalv10000481m.g, Thhalv10000506m.g, Thhalv10000508m.g, Thhalv10000544m.g, Thhalv10000552m.g, Thhalv10000595m.g, Thhalv10000678m.g, Thhalv10000679m.g, Thhalv10000713m.g, Thhalv10000755m.g, Thhalv10000832m.g, Thhalv10000856m.g, Thhalv10000912m.g,
Thhalv10000959m.g, Thhalv10000974m.g, Thhalv10000990m.g, Thhalv10001053m.g, Thhalv10001063m.g, Thhalv10001075m.g, Thhalv10001109m.g, Thhalv10001143m.g, Thhalv10001193m.g, Thhalv10001416m.g, Thhalv10001482m.g, Thhalv10001533m.g, Thhalv10001720m.g, Thhalv10001760m.g, Thhalv10001792m.g, Thhalv10001810m.g, Thhalv10001924m.g, Thhalv10002044m.g, Thhalv10002094m.g, Thhalv10002095m.g, Thhalv10002119m.g, Thhalv10002171m.g, Thhalv10002226m.g, Thhalv10002299m.g, Thhalv10002315m.g,
Thhalv10002365m.g, Thhalv10002367m.g, Thhalv10002427m.g, Thhalv10002530m.g, Thhalv10002569m.g, Thhalv10002591m.g, Thhalv10002831m.g, Thhalv10002885m.g, Thhalv10002888m.g, Thhalv10002952m.g, Thhalv10002969m.g, Thhalv10002973m.g, Thhalv10002978m.g, Thhalv10003117m.g, Thhalv10003164m.g, Thhalv10003258m.g, Thhalv10003273m.g, Thhalv10003274m.g, Thhalv10003404m.g, Thhalv10003468m.g, Thhalv10003505m.g, Thhalv10003547m.g, Thhalv10003675m.g, Thhalv10003701m.g, Thhalv10003881m.g,
Thhalv10004022m.g, Thhalv10004149m.g, Thhalv10004235m.g, Thhalv10004459m.g, Thhalv10004463m.g, Thhalv10004507m.g, Thhalv10004593m.g, Thhalv10004759m.g, Thhalv10004779m.g, Thhalv10004797m.g, Thhalv10004879m.g, Thhalv10004907m.g, Thhalv10004939m.g, Thhalv10004960m.g, Thhalv10004963m.g, Thhalv10004977m.g, Thhalv10005004m.g, Thhalv10005153m.g, Thhalv10005221m.g, Thhalv10005252m.g, Thhalv10005273m.g, Thhalv10005341m.g, Thhalv10005366m.g, Thhalv10005375m.g, Thhalv10005404m.g,
Thhalv10005430m.g, Thhalv10005442m.g, Thhalv10005481m.g, Thhalv10005556m.g, Thhalv10005638m.g, Thhalv10005732m.g, Thhalv10005797m.g, Thhalv10005826m.g, Thhalv10005877m.g, Thhalv10005925m.g, Thhalv10006134m.g, Thhalv10006138m.g, Thhalv10006193m.g, Thhalv10006259m.g, Thhalv10006359m.g, Thhalv10006361m.g, Thhalv10006406m.g, Thhalv10006498m.g, Thhalv10006651m.g, Thhalv10006728m.g, Thhalv10006783m.g, Thhalv10006913m.g, Thhalv10006945m.g, Thhalv10007025m.g, Thhalv10007046m.g,
Thhalv10007048m.g, Thhalv10007172m.g, Thhalv10007177m.g, Thhalv10007208m.g, Thhalv10007354m.g, Thhalv10007527m.g, Thhalv10007558m.g, Thhalv10007632m.g, Thhalv10007653m.g, Thhalv10007726m.g, Thhalv10007780m.g, Thhalv10007798m.g, Thhalv10007809m.g, Thhalv10007935m.g, Thhalv10007985m.g, Thhalv10008117m.g, Thhalv10008148m.g, Thhalv10008157m.g, Thhalv10008179m.g, Thhalv10008311m.g, Thhalv10008404m.g, Thhalv10008415m.g, Thhalv10008477m.g, Thhalv10008568m.g, Thhalv10008570m.g,
Thhalv10008577m.g, Thhalv10008690m.g, Thhalv10008703m.g, Thhalv10008756m.g, Thhalv10008832m.g, Thhalv10009149m.g, Thhalv10009208m.g, Thhalv10009299m.g, Thhalv10009344m.g, Thhalv10009393m.g, Thhalv10009395m.g, Thhalv10009423m.g, Thhalv10009431m.g, Thhalv10009489m.g, Thhalv10009569m.g, Thhalv10009643m.g, Thhalv10009669m.g, Thhalv10009689m.g, Thhalv10009730m.g, Thhalv10009752m.g, Thhalv10009782m.g, Thhalv10009855m.g, Thhalv10009903m.g, Thhalv10009952m.g, Thhalv10009980m.g,
Thhalv10009986m.g, Thhalv10010025m.g, Thhalv10010040m.g, Thhalv10010113m.g, Thhalv10010174m.g, Thhalv10010216m.g, Thhalv10010334m.g, Thhalv10010375m.g, Thhalv10010524m.g, Thhalv10010535m.g, Thhalv10010641m.g, Thhalv10010672m.g, Thhalv10010713m.g, Thhalv10010794m.g, Thhalv10010862m.g, Thhalv10010874m.g, Thhalv10010910m.g, Thhalv10010985m.g, Thhalv10010995m.g, Thhalv10011071m.g, Thhalv10011114m.g, Thhalv10011117m.g, Thhalv10011123m.g, Thhalv10011224m.g, Thhalv10011315m.g,
Thhalv10011352m.g, Thhalv10011360m.g, Thhalv10011492m.g, Thhalv10011497m.g, Thhalv10011621m.g, Thhalv10011715m.g, Thhalv10011729m.g, Thhalv10011875m.g, Thhalv10011930m.g, Thhalv10012052m.g, Thhalv10012130m.g, Thhalv10012173m.g, Thhalv10012245m.g, Thhalv10012309m.g, Thhalv10012348m.g, Thhalv10012370m.g, Thhalv10012382m.g, Thhalv10012387m.g, Thhalv10012405m.g, Thhalv10012452m.g, Thhalv10012522m.g, Thhalv10012567m.g, Thhalv10012697m.g, Thhalv10012724m.g, Thhalv10012753m.g,
Thhalv10012778m.g, Thhalv10012887m.g, Thhalv10012904m.g, Thhalv10012992m.g, Thhalv10013145m.g, Thhalv10013155m.g, Thhalv10013317m.g, Thhalv10013332m.g, Thhalv10013388m.g, Thhalv10013485m.g, Thhalv10013566m.g, Thhalv10013627m.g, Thhalv10013852m.g, Thhalv10013874m.g, Thhalv10013914m.g, Thhalv10013923m.g, Thhalv10014054m.g, Thhalv10014138m.g, Thhalv10014201m.g, Thhalv10014317m.g, Thhalv10014334m.g, Thhalv10014622m.g, Thhalv10014625m.g, Thhalv10014758m.g, Thhalv10015006m.g,
Thhalv10015054m.g, Thhalv10015173m.g, Thhalv10015279m.g, Thhalv10015325m.g, Thhalv10015336m.g, Thhalv10015356m.g, Thhalv10015374m.g, Thhalv10015397m.g, Thhalv10015507m.g, Thhalv10015533m.g, Thhalv10015599m.g, Thhalv10015657m.g, Thhalv10015664m.g, Thhalv10015750m.g, Thhalv10015799m.g, Thhalv10015836m.g, Thhalv10015859m.g, Thhalv10015954m.g, Thhalv10016027m.g, Thhalv10016147m.g, Thhalv10016206m.g, Thhalv10016212m.g, Thhalv10016215m.g, Thhalv10016366m.g, Thhalv10016581m.g,
Thhalv10016652m.g, Thhalv10016725m.g, Thhalv10016752m.g, Thhalv10016903m.g, Thhalv10017004m.g, Thhalv10017036m.g, Thhalv10017069m.g, Thhalv10017085m.g, Thhalv10017123m.g, Thhalv10017200m.g, Thhalv10017245m.g, Thhalv10017251m.g, Thhalv10017260m.g, Thhalv10017278m.g, Thhalv10017281m.g, Thhalv10017494m.g, Thhalv10017531m.g, Thhalv10017578m.g, Thhalv10017753m.g, Thhalv10017763m.g, Thhalv10017770m.g, Thhalv10017789m.g, Thhalv10018042m.g, Thhalv10018164m.g, Thhalv10018372m.g,
Thhalv10018455m.g, Thhalv10018522m.g, Thhalv10018620m.g, Thhalv10018621m.g, Thhalv10018644m.g, Thhalv10018646m.g, Thhalv10018670m.g, Thhalv10018703m.g, Thhalv10018709m.g, Thhalv10018755m.g, Thhalv10018794m.g, Thhalv10018857m.g, Thhalv10019009m.g, Thhalv10019026m.g, Thhalv10019032m.g, Thhalv10019104m.g, Thhalv10019244m.g, Thhalv10019268m.g, Thhalv10019308m.g, Thhalv10019322m.g, Thhalv10019401m.g, Thhalv10019455m.g, Thhalv10019589m.g, Thhalv10019593m.g, Thhalv10019605m.g,
Thhalv10019612m.g, Thhalv10019621m.g, Thhalv10019680m.g, Thhalv10019694m.g, Thhalv10019697m.g, Thhalv10019735m.g, Thhalv10019745m.g, Thhalv10019750m.g, Thhalv10019817m.g, Thhalv10019855m.g, Thhalv10019892m.g, Thhalv10019969m.g, Thhalv10020017m.g, Thhalv10020055m.g, Thhalv10020119m.g, Thhalv10020156m.g, Thhalv10020419m.g, Thhalv10020512m.g, Thhalv10020734m.g, Thhalv10020877m.g, Thhalv10020902m.g, Thhalv10020952m.g, Thhalv10020980m.g, Thhalv10021144m.g, Thhalv10021207m.g,
Thhalv10021588m.g, Thhalv10021590m.g, Thhalv10021608m.g, Thhalv10021633m.g, Thhalv10021672m.g, Thhalv10021679m.g, Thhalv10021688m.g, Thhalv10021832m.g, Thhalv10021833m.g, Thhalv10021903m.g, Thhalv10021985m.g, Thhalv10021997m.g, Thhalv10022004m.g, Thhalv10022120m.g, Thhalv10022154m.g, Thhalv10022173m.g, Thhalv10022205m.g, Thhalv10022214m.g, Thhalv10022252m.g, Thhalv10022265m.g, Thhalv10022270m.g, Thhalv10022344m.g, Thhalv10022372m.g, Thhalv10022417m.g, Thhalv10022486m.g,
Thhalv10022524m.g, Thhalv10022533m.g, Thhalv10022599m.g, Thhalv10022699m.g, Thhalv10022700m.g, Thhalv10022750m.g, Thhalv10022807m.g, Thhalv10022853m.g, Thhalv10022879m.g, Thhalv10023012m.g, Thhalv10023142m.g, Thhalv10023171m.g, Thhalv10023320m.g, Thhalv10023335m.g, Thhalv10023344m.g, Thhalv10023350m.g, Thhalv10023371m.g, Thhalv10023452m.g, Thhalv10023500m.g, Thhalv10023522m.g, Thhalv10023524m.g, Thhalv10023544m.g, Thhalv10023583m.g, Thhalv10023635m.g, Thhalv10023640m.g,
Thhalv10023672m.g, Thhalv10023690m.g, Thhalv10023737m.g, Thhalv10023812m.g, Thhalv10023894m.g, Thhalv10023934m.g, Thhalv10023972m.g, Thhalv10024099m.g, Thhalv10024133m.g, Thhalv10024211m.g, Thhalv10024293m.g, Thhalv10024305m.g, Thhalv10024388m.g, Thhalv10024488m.g, Thhalv10024521m.g, Thhalv10024609m.g, Thhalv10024663m.g, Thhalv10024721m.g, Thhalv10024809m.g, Thhalv10024865m.g, Thhalv10024932m.g, Thhalv10024969m.g, Thhalv10025048m.g, Thhalv10025095m.g, Thhalv10025106m.g,
Thhalv10025119m.g, Thhalv10025129m.g, Thhalv10025237m.g, Thhalv10025381m.g, Thhalv10025416m.g, Thhalv10025441m.g, Thhalv10025529m.g, Thhalv10025570m.g, Thhalv10025630m.g, Thhalv10025635m.g, Thhalv10025688m.g, Thhalv10025736m.g, Thhalv10025748m.g, Thhalv10025907m.g, Thhalv10025982m.g, Thhalv10026018m.g, Thhalv10026108m.g, Thhalv10026300m.g, Thhalv10026353m.g, Thhalv10026388m.g, Thhalv10026401m.g, Thhalv10026465m.g, Thhalv10026505m.g, Thhalv10026514m.g, Thhalv10026533m.g,
Thhalv10026556m.g, Thhalv10026608m.g, Thhalv10026654m.g, Thhalv10026655m.g, Thhalv10026683m.g, Thhalv10026707m.g, Thhalv10026758m.g, Thhalv10026799m.g, Thhalv10026813m.g, Thhalv10026886m.g, Thhalv10026949m.g, Thhalv10026969m.g, Thhalv10026974m.g, Thhalv10027082m.g, Thhalv10027140m.g, Thhalv10027255m.g, Thhalv10027282m.g, Thhalv10027312m.g, Thhalv10027323m.g, Thhalv10027336m.g, Thhalv10027365m.g, Thhalv10027490m.g, Thhalv10027531m.g, Thhalv10027600m.g, Thhalv10027622m.g,
Thhalv10027631m.g, Thhalv10027647m.g, Thhalv10027714m.g, Thhalv10027801m.g, Thhalv10027866m.g, Thhalv10028013m.g, Thhalv10028021m.g, Thhalv10028044m.g, Thhalv10028106m.g, Thhalv10028153m.g, Thhalv10028197m.g, Thhalv10028302m.g, Thhalv10028317m.g, Thhalv10028332m.g, Thhalv10028341m.g, Thhalv10028441m.g, Thhalv10028473m.g, Thhalv10028500m.g, Thhalv10028507m.g, Thhalv10028508m.g, Thhalv10028702m.g, Thhalv10028937m.g, Thhalv10028948m.g, Thhalv10028961m.g, Thhalv10028991m.g,
Thhalv10028993m.g, Thhalv10028998m.g, Thhalv10029012m.g, Thhalv10029096m.g, Thhalv10029106m.g, Thhalv10029110m.g, Thhalv10029152m.g, Thhalv10029184m.g, Thhalv10029253m.g, Thhalv10029266m.g, Thhalv10029283m.g, Thhalv10029342m.g, Thhalv10029374m.g, Thhalv10029501m.g, Thhalv10029525m.g

Regulon: Thhalv10014370m.g targets
